Organism: Citrus clementina
Source: MapMan bin assignment (PLAZA 5.0)

Genes assigned to this bin (1):
- LOC18036688 (alanine aminotransferase 2, mitochondrial)

MapMan bin: Amino acid metabolism > biosynthesis > pyruvate family > alanine > alanine aminotransferase
Identifier: 4.1.3.1.1
Parent bin: Amino acid metabolism > biosynthesis > pyruvate family > alanine
